EMBL GEMs Actinokineospora bangkokensis 44EHW: Central Metabolism
Organism: Actinokineospora bangkokensis 44EHW
5 reactions and 10 genes.
The model file names no subsystems; reactions are grouped by the subsystem or pathway that their identifiers have in BiGG, VMH, KEGG or MetaCyc, so a group may be only a fragment of its pathway.

1. Gamma-hydroxybutyrate dehydrogenase (NADPH) (GHBDHy), EC 1.1.1.-, 1.1.1.
   H+ + NADPH + Succinic semialdehyde <-> Gamma-hydroxybutyrate + NADP+  (cytosol)
   Genes: WP_075976410.1

2. Isobutyryl-CoA mutase (IBTMr), EC 5.4.99.13
   Butanoyl-CoA <-> Isobutyryl-CoA  (cytosol)
   Genes: WP_075976890.1 and WP_075977226.1

3. Inositol 2-dehydrogenase (INS2D), EC 1.1.1.18
   Myo-Inositol + NAD+ -> H+ + NADH + 2-Inosose  (cytosol)
   Genes: WP_075974833.1 or WP_075977477.1

4. 3-oxoacid CoA-transferase (Succinyl-CoA: acetoacetate) (OCOAT1), EC 2.8.3.5
   Acetoacetate + Succinyl-CoA -> Acetoacetyl-CoA + Succinate  (cytosol)
   Genes: WP_075974552.1 or (WP_075974552.1 and WP_084793893.1)

5. Fumarate reductase / succinate dehydrogenase (irreversible) (periplasmic, membrane potential dissipating) (FRD2rpp)
   Menaquinone 8 [cytosol] + Succinate [cytosol] + 2 H+ [periplasm] -> Fumarate [cytosol] + 2 H+ [cytosol] + Menaquinol 8 [cytosol]
   Genes: WP_075976695.1 and WP_075976696.1 and WP_075976697.1